Pathway: Nitrogen metabolism - Polaribacter huanghezhanensis
KEGG pathway phg00910
Organism: Polaribacter huanghezhanensis (Prokaryotes > Bacteria > Bacteroidota > Polaribacter)
Projected from a reference pathway through KEGG orthologs, so not all of it need apply to this organism.
Class: Metabolism > Energy metabolism

Reactions
* Nitrite => Nitric oxide. Nitric oxide + H2O + Ferricytochrome c <=> Nitrite + Ferrocytochrome c + H+ (R00783, EC 1.7.2.1). Catalysed by nitrite reductase (NO-forming): aniA (KCTC32516_01958).
* Nitrite => Nitric oxide. Nitric oxide + H2O + Oxidized azurin <=> Nitrite + Reduced azurin + H+ (R00785, EC 1.7.2.1). Catalysed by nitrite reductase (NO-forming): aniA.
* Ammonia => L-Glutamine. ATP + L-Glutamate + Ammonia <=> ADP + Orthophosphate + L-Glutamine (R00253, EC 6.3.1.2). Catalysed by glutamine synthetase: glnA (KCTC32516_01415).
* L-Glutamate <=> Ammonia. L-Glutamate + NADP+ + H2O <=> 2-Oxoglutarate + Ammonia + NADPH + H+ (R00248, EC 1.4.1.4). Catalysed by glutamate dehydrogenase (NADP+): gdhA_1 (KCTC32516_00817).
* CO2 => HCO3-. HCO3- + H+ <=> CO2 + H2O (R10092, EC 4.2.1.1). Catalysed by carbonic anhydrase: can (KCTC32516_00619).
* Nitrile => Ammonia. Nitrile + 2 H2O <=> Carboxylate + Ammonia (R00540, EC 3.5.5.1). Catalysed by nitrilase: nitA (KCTC32516_01151).
